# Sphingolipid metabolism - Bombus terrestris (buff-tailed bumblebee)
KEGG pathway bter00600
Organism: Bombus terrestris (buff-tailed bumblebee) (Eukaryotes > Animals > Insects > Hymenoptera)
Projected from a reference pathway through KEGG orthologs, so not all of it need apply to this organism.
Class: Metabolism > Lipid metabolism

[Sphingosine biosynthesis (module M00099, complete in this genome)]
(1) Palmitoyl-CoA => 3-Dehydrosphinganine. Palmitoyl-CoA + L-Serine <=> 3-Dehydrosphinganine + CoA + CO2 (R01281, EC 2.3.1.50). Catalysed by serine palmitoyltransferase: lace (100648215), Spt-I (100649418).
(2) 3-Dehydrosphinganine => Sphinganine. Sphinganine + NADP+ <=> 3-Dehydrosphinganine + NADPH + H+ (R02978, EC 1.1.1.102). Catalysed by 3-dehydrosphinganine reductase: Kdsr (100647336).
(3) Sphinganine => Dihydroceramide. Acyl-CoA + Sphinganine <=> CoA + Dihydroceramide (R06517, EC 2.3.1.291). Catalysed by sphingoid base N-palmitoyltransferase: schlank (100650450).
(4) Dihydroceramide => N-Acylsphingosine. Dihydroceramide + 2 Ferrocytochrome b5 + Oxygen + 2 H+ <=> N-Acylsphingosine + 2 Ferricytochrome b5 + 2 H2O (R06519, EC 1.14.19.17). Catalysed by sphingolipid 4-desaturase/C4-monooxygenase: ifc (100644949).
(5) N-Acylsphingosine => Sphingosine. N-Acylsphingosine + H2O <=> Fatty acid + Sphingosine (R01494, EC 3.5.1.23). Catalysed by alkaline ceramidase: bwa (100650630); neutral ceramidase: CDase (100648282).

[Sphingosine degradation (module M00100, complete in this genome)]
(1) Sphingosine => Sphingosine 1-phosphate. Sphingosine + ATP <=> Sphingosine 1-phosphate + ADP (R01926, EC 2.7.1.91). Catalysed by sphingosine kinase: Sk2 (100643842).
(2) Sphingosine 1-phosphate => Ethanolamine phosphate. Sphingosine 1-phosphate <=> Ethanolamine phosphate + Hexadecenal (R06516, EC 4.1.2.27). Catalysed by sphinganine-1-phosphate aldolase: Sply (100651854).

[Further reactions]
* N-Acylsphingosine => Glucosylceramide. UDP-glucose + N-Acylsphingosine <=> UDP + Glucosylceramide (R01497, EC 2.4.1.80). Catalysed by ceramide glucosyltransferase: GlcT (100647986).
* Dihydroceramide => Sphinganine. Dihydroceramide + H2O <=> Fatty acid + Sphinganine (R06518, EC 3.5.1.23). Catalysed by neutral ceramidase: CDase.
* Sphinganine => Sphinganine 1-phosphate. ATP + Sphinganine <=> ADP + Sphinganine 1-phosphate (R02976, EC 2.7.1.91). Catalysed by sphingosine kinase: Sk2.
* Sphinganine 1-phosphate => Ethanolamine phosphate. Sphinganine 1-phosphate <=> Ethanolamine phosphate + Hexadecanal (R02464, EC 4.1.2.27). Catalysed by sphinganine-1-phosphate aldolase: Sply.
* Sphinganine 1-phosphate => Sphinganine. Sphinganine 1-phosphate + H2O <=> Sphinganine + Orthophosphate (R06520, EC 3.1.3.4). Catalysed by phospholipid phosphatase: 100651425, wun (100645226); sphingosine-1-phosphate phosphatase 1: 100649279.
* Phytoceramide => Phytosphingosine. Phytoceramide + H2O <=> Fatty acid + Phytosphingosine (R06528, EC 3.5.1.23). Catalysed by neutral ceramidase: CDase.
* N-Acylsphingosine => Ceramide 1-phosphate. ATP + N-Acylsphingosine <=> ADP + Ceramide 1-phosphate (R01495, EC 2.7.1.138). Catalysed by ceramide kinase: Cerk (100645684).
* Ceramide 1-phosphate => N-Acylsphingosine. Ceramide 1-phosphate + H2O <=> N-Acylsphingosine + Orthophosphate (R06522, EC 3.1.3.4). Catalysed by phospholipid phosphatase: 100651425, wun; sphingosine-1-phosphate phosphatase 1: 100649279.
* N-Acylsphingosine => Ceramide phosphoethanolamine. CDP-ethanolamine + N-Acylsphingosine <=> CMP + Ceramide phosphoethanolamine (R01503, EC 2.7.8.48). Catalysed by ceramide phosphoethanolamine synthase: Cpes (105666543).
* Sphingomyelin => N-Acylsphingosine. Sphingomyelin + H2O <=> N-Acylsphingosine + Choline phosphate (R02541, EC 3.1.4.12). Catalysed by sphingomyelin phosphodiesterase: 100651097; sphingomyelin phosphodiesterase 2: nSMase (100651442); sphingomyelin phosphodiesterase 4: 100650875.
* N-Acylsphingosine <=> Sphingomyelin. N-Acylsphingosine + Phosphatidylcholine <=> Sphingomyelin + 1,2-Diacyl-sn-glycerol (R08969, EC 2.7.8.27). Catalysed by sphingomyelin synthase / ceramide phosphoethanolamine synthase / phosphatidylethanolamine phospholipase C: 100646584.
* N-Acylsphingosine => Ceramide phosphoethanolamine. Phosphatidylethanolamine + N-Acylsphingosine <=> Ceramide phosphoethanolamine + 1,2-Diacyl-sn-glycerol (R13541, EC 2.7.8.48). Catalysed by sphingomyelin synthase / ceramide phosphoethanolamine synthase / phosphatidylethanolamine phospholipase C: 100646584.
* Sphingosine => N-Acylsphingosine. Acyl-CoA + Sphingosine <=> CoA + N-Acylsphingosine (R01496, EC 2.3.1.291). Catalysed by sphingoid base N-palmitoyltransferase: schlank.
* Glucosylceramide => N-Acylsphingosine. Glucosylceramide + H2O <=> D-Glucose + N-Acylsphingosine (R01498, EC 3.2.1.45). Catalysed by glucosylceramidase: 100648305, 100643512, 100643871.
* Lactosylceramide => Glucosylceramide. Lactosylceramide + H2O <=> Glucosylceramide + D-Galactose (R03355, EC 3.2.1.23). Catalysed by beta-galactosidase: 100651050.
* Gangliotriaosylceramide-II3 sulfate => Lactosylceramide sulfate. Gangliotriaosylceramide-II3 sulfate + H2O <=> Lactosylceramide sulfate + N-Acetyl-D-galactosamine (R12963, EC 3.2.1.52). Catalysed by hexosaminidase: 100649144, Hexo1 (100647854).
* Sphingosine 1-phosphate => Sphingosine. Sphingosine 1-phosphate + H2O <=> Sphingosine + Orthophosphate (R06521, EC 3.1.3.4). Catalysed by phospholipid phosphatase: 100651425, wun; sphingosine-1-phosphate phosphatase 1: 100649279.
* Globoside => alpha-D-Galactosyl-(1->4)-beta-D-galactosyl-(1->4)-beta-D-glucosyl-(1<->1)-ceramide. alpha-D-Galactosyl-(1->4)-beta-D-galactosyl-(1->4)-beta-D-glucosyl-(1<->1)-ceramide + N-Acetyl-D-galactosamine <=> Globoside + H2O (R04184, EC 3.2.1.52). Catalysed by hexosaminidase: 100649144, Hexo1.
* D-Galactosyl-N-acetyl-D-galactosaminyl-(N-acetylneuraminyl)-D-galactosyl-D-glucosylceramide => N-Acetyl-D-galactosaminyl-(N-acetylneuraminyl)-D-galactosyl-D-glucosylceramide. D-Galactosyl-N-acetyl-D-galactosaminyl-(N-acetylneuraminyl)-D-galactosyl-D-glucosylceramide + H2O <=> N-Acetyl-D-galactosaminyl-(N-acetylneuraminyl)-D-galactosyl-D-glucosylceramide + D-Galactose (R04633, EC 3.2.1.23). Catalysed by beta-galactosidase: 100651050.
* N-Acetyl-D-galactosaminyl-(N-acetylneuraminyl)-D-galactosyl-D-glucosylceramide => GM3. N-Acetyl-D-galactosaminyl-(N-acetylneuraminyl)-D-galactosyl-D-glucosylceramide + H2O <=> GM3 + N-Acetyl-D-galactosamine (R04586, EC 3.2.1.52). Catalysed by hexosaminidase: 100649144, Hexo1.
* GA1 => GA2. GA1 + H2O <=> GA2 + D-Galactose (R05112, EC 3.2.1.23). Catalysed by beta-galactosidase: 100651050.
* GA2 => Lactosylceramide. GA2 + H2O <=> Lactosylceramide + N-Acetyl-D-galactosamine (R03492, EC 3.2.1.52). Catalysed by hexosaminidase: 100649144, Hexo1.
* D-Glucosylsphingosine => Sphingosine. D-Glucosylsphingosine + H2O <=> D-Glucose + Sphingosine (R13178, EC 3.2.1.45). Catalysed by glucosylceramidase: 100648305, 100643512, 100643871.

[Other genes on the map]
* Sap-r (100643798): prosaposin [K12382]

[Compounds on the reference map, across all species]
L-Serine; Palmitoyl-CoA; N-Acylsphingosine; Sphingosine; Ethanolamine phosphate; Sphingomyelin; Sphinganine; Sphinganine 1-phosphate; Glucosylceramide; Lactosylceramide; Psychosine; Galactosylceramide; 3-Dehydrosphinganine; Ceramide 1-phosphate; D-Glucosylsphingosine; Globoside; Lactosylceramide sulfate; Sphingosyl-phosphocholine; GM3; alpha-D-Galactosyl-(1->4)-beta-D-galactosyl-(1->4)-beta-D-glucosyl-(1<->1)-ceramide; N-Acetyl-D-galactosaminyl-(N-acetylneuraminyl)-D-galactosyl-D-glucosylceramide; D-Galactosyl-N-acetyl-D-galactosaminyl-(N-acetylneuraminyl)-D-galactosyl-D-glucosylceramide; Ceramide 2-aminoethylphosphonate; Ceramide phosphoethanolamine; Sphingosine 1-phosphate; Sulfatide; Digalactosylceramide; Digalactosylceramide sulfate; GM4; GA2; GA1; Dihydroceramide; Phytosphingosine; Phytoceramide; Gangliotriaosylceramide-II3 sulfate

[Modules complete in this genome]
* Sphingosine biosynthesis (M00099)
* Sphingosine degradation (M00100)
* Ceramide biosynthesis (M00094)

[Related pathways]
* Glycine, serine and threonine metabolism; Glycosphingolipid biosynthesis - lacto and neolacto series; Glycosphingolipid biosynthesis - globo and isoglobo series; Glycosphingolipid biosynthesis - ganglio series
